Organism: Selaginella moellendorffii
Source: MapMan bin assignment (PLAZA 5.0)

Subgroup 1 (6):
SMO118G0256, SMO145G0168, SMO165G0145, SMO174G0002, SMO358G0485, SMO358G0510

Subgroup 2 (2):
SMO133G0005, SMO353G0262

MapMan bin: Protein modification > phosphorylation > TKL protein kinase superfamily > RLCK-VII receptor-like protein kinase families
Identifier: 18.4.1.37
Parent bin: Protein modification > phosphorylation > TKL protein kinase superfamily
Child terms with annotated genes: Protein modification > phosphorylation > TKL protein kinase superfamily > RLCK-VII receptor-like protein kinase families > receptor-like protein kinase (RLCK-VIIa) (6); Protein modification > phosphorylation > TKL protein kinase superfamily > RLCK-VII receptor-like protein kinase families > receptor-like protein kinase (RLCK-VIIb) (2)
